Organism: Flintibacter hominis. Proteins placed by automatic annotation (unreviewed entries).

Sub-pathway: N(1)-(5-phospho-D-ribosyl)glycinamide from 5-phospho-alpha-D-ribose 1-diphosphate
Step 1 of 2: amidophosphoribosyltransferase (EC 2.4.2.14). Genes: purF (H8S11_10345, A0A8J6JA00), H8S11_01300 (A0A8J6M6A7)
  5-phospho-beta-D-ribosylamine + L-glutamate + diphosphate = 5-phospho-alpha-D-ribose 1-diphosphate + L-glutamine + H2O [RHEA:14905]
Step 2 of 2: phosphoribosylamine--glycine ligase (EC 6.3.4.13). Genes: purD (H8S11_01275, A0A8J6J872)
  5-phospho-beta-D-ribosylamine + glycine + ATP = N(1)-(5-phospho-beta-D-ribosyl)glycinamide + ADP + phosphate + H(+) [RHEA:17453]

Sub-pathway: N(2)-formyl-N(1)-(5-phospho-D-ribosyl)glycinamide from N(1)-(5-phospho-D-ribosyl)glycinamide (10-formyl THF route)
Step 1 of 1: phosphoribosylglycinamide formyltransferase 1 (EC 2.1.2.2). Genes: purN (H8S11_01290, A0A8J6MC49)
  N(1)-(5-phospho-beta-D-ribosyl)glycinamide + (6R)-10-formyltetrahydrofolate = N(2)-formyl-N(1)-(5-phospho-beta-D-ribosyl)glycinamide + (6S)-5,6,7,8-tetrahydrofolate + H(+) [RHEA:15053]

Sub-pathway: 5-amino-1-(5-phospho-D-ribosyl)imidazole from N(2)-formyl-N(1)-(5-phospho-D-ribosyl)glycinamide
Step 2 of 2: phosphoribosylformylglycinamidine cyclo-ligase (EC 6.3.3.1). Genes: purM (H8S11_01295, A0A8J6M7E5)
  2-formamido-N(1)-(5-O-phospho-beta-D-ribosyl)acetamidine + ATP = 5-amino-1-(5-phospho-beta-D-ribosyl)imidazole + ADP + phosphate + H(+) [RHEA:23032]

Sub-pathway: 5-amino-1-(5-phospho-D-ribosyl)imidazole-4-carboxylate from 5-amino-1-(5-phospho-D-ribosyl)imidazole (N5-CAIR route)
Step 2 of 2: 5-(carboxyamino)imidazole ribonucleotide mutase (EC 5.4.99.18). Genes: purE (H8S11_01315, A0A8J6J6F0)
  5-carboxyamino-1-(5-phospho-D-ribosyl)imidazole + H(+) = 5-amino-1-(5-phospho-D-ribosyl)imidazole-4-carboxylate [RHEA:13193]

Sub-pathway: 5-amino-1-(5-phospho-D-ribosyl)imidazole-4-carboxamide from 5-amino-1-(5-phospho-D-ribosyl)imidazole-4-carboxylate
Step 1 of 2: phosphoribosylaminoimidazolesuccinocarboxamide synthase (EC 6.3.2.6). Genes: purC (H8S11_01310, A0A8J6IWZ6), purC (H8S11_10365, A0A8J6J2S9)
  5-amino-1-(5-phospho-D-ribosyl)imidazole-4-carboxylate + L-aspartate + ATP = (2S)-2-[5-amino-1-(5-phospho-beta-D-ribosyl)imidazole-4-carboxamido]succinate + ADP + phosphate + 2 H(+) [RHEA:22628]
Step 2 of 2: adenylosuccinate lyase (EC 4.3.2.2). Genes: H8S11_10355 (A0A8J6JB42)
  N(6)-(1,2-dicarboxyethyl)-AMP = fumarate + AMP [RHEA:16853]
  (2S)-2-[5-amino-1-(5-phospho-beta-D-ribosyl)imidazole-4-carboxamido]succinate = 5-amino-1-(5-phospho-beta-D-ribosyl)imidazole-4-carboxamide + fumarate [RHEA:23920]

Pathway: IMP biosynthesis via de novo pathway (purine metabolism) in Flintibacter hominis.
